orange1.1g029507m.g targets (part 1 of 2)
Citrus sinensis, PlantRegMap

Method: promoter scan with the factor's binding motif, no further support

Genes with the motif in their promoter (2127):
orange1.1g034445m.g, orange1.1g006333m.g, orange1.1g018028m.g, orange1.1g041637m.g, orange1.1g030245m.g, orange1.1g039663m.g, orange1.1g040035m.g, orange1.1g003135m.g, orange1.1g037237m.g, orange1.1g008183m.g, orange1.1g043568m.g, orange1.1g037836m.g, orange1.1g044857m.g, orange1.1g004301m.g, orange1.1g031575m.g, orange1.1g042882m.g, orange1.1g041714m.g, orange1.1g011359m.g, orange1.1g000692m.g, orange1.1g006969m.g, orange1.1g023902m.g, orange1.1g039791m.g, orange1.1g007266m.g, orange1.1g016893m.g, orange1.1g020962m.g,
orange1.1g008407m.g, orange1.1g018628m.g, orange1.1g046013m.g, orange1.1g026295m.g, orange1.1g038049m.g, orange1.1g014931m.g, orange1.1g048805m.g, orange1.1g018839m.g, orange1.1g010101m.g, orange1.1g035574m.g, orange1.1g025011m.g, orange1.1g045938m.g, orange1.1g034283m.g, orange1.1g000657m.g, orange1.1g032443m.g, orange1.1g012762m.g, orange1.1g046416m.g, orange1.1g045942m.g, orange1.1g033056m.g, orange1.1g031832m.g, orange1.1g027953m.g, orange1.1g038519m.g, orange1.1g022258m.g, orange1.1g036500m.g, orange1.1g044070m.g,
orange1.1g017636m.g, orange1.1g046230m.g, orange1.1g040900m.g, orange1.1g045684m.g, orange1.1g046517m.g, orange1.1g047734m.g, orange1.1g029966m.g, orange1.1g004089m.g, orange1.1g008668m.g, orange1.1g038417m.g, orange1.1g045010m.g, orange1.1g038759m.g, orange1.1g042584m.g, orange1.1g036739m.g, orange1.1g015627m.g, orange1.1g032161m.g, orange1.1g041721m.g, orange1.1g032343m.g, orange1.1g015891m.g, orange1.1g013595m.g, orange1.1g033004m.g, orange1.1g032151m.g, orange1.1g036649m.g, orange1.1g026210m.g, orange1.1g003277m.g,
orange1.1g037437m.g, orange1.1g019765m.g, orange1.1g016631m.g, orange1.1g016527m.g, orange1.1g007312m.g, orange1.1g026517m.g, orange1.1g026021m.g, orange1.1g026455m.g, orange1.1g046071m.g, orange1.1g018749m.g, orange1.1g042041m.g, orange1.1g006081m.g, orange1.1g033715m.g, orange1.1g016857m.g, orange1.1g043917m.g, orange1.1g006793m.g, orange1.1g042574m.g, orange1.1g025714m.g, orange1.1g047938m.g, orange1.1g006891m.g, orange1.1g024207m.g, orange1.1g010403m.g, orange1.1g045383m.g, orange1.1g046827m.g, orange1.1g045078m.g,
orange1.1g045134m.g, orange1.1g047115m.g, orange1.1g022802m.g, orange1.1g026608m.g, orange1.1g024226m.g, orange1.1g024499m.g, orange1.1g020290m.g, orange1.1g033119m.g, orange1.1g039111m.g, orange1.1g047765m.g, orange1.1g036003m.g, orange1.1g001908m.g, orange1.1g046927m.g, orange1.1g033684m.g, orange1.1g037749m.g, orange1.1g017249m.g, orange1.1g008063m.g, orange1.1g021907m.g, orange1.1g041057m.g, orange1.1g040637m.g, orange1.1g046157m.g, orange1.1g013089m.g, orange1.1g001895m.g, orange1.1g042420m.g, orange1.1g000241m.g,
orange1.1g038465m.g, orange1.1g043707m.g, orange1.1g016106m.g, orange1.1g013591m.g, orange1.1g046939m.g, orange1.1g039489m.g, orange1.1g043065m.g, orange1.1g046721m.g, orange1.1g025551m.g, orange1.1g028777m.g, orange1.1g015955m.g, orange1.1g015239m.g, orange1.1g034959m.g, orange1.1g035854m.g, orange1.1g014318m.g, orange1.1g023908m.g, orange1.1g033649m.g, orange1.1g042911m.g, orange1.1g042373m.g, orange1.1g048807m.g, orange1.1g046263m.g, orange1.1g003041m.g, orange1.1g032139m.g, orange1.1g034002m.g, orange1.1g008155m.g,
orange1.1g045988m.g, orange1.1g022379m.g, orange1.1g046676m.g, orange1.1g039031m.g, orange1.1g007976m.g, orange1.1g039221m.g, orange1.1g041135m.g, orange1.1g032108m.g, orange1.1g037380m.g, orange1.1g020690m.g, orange1.1g042883m.g, orange1.1g014482m.g, orange1.1g022951m.g, orange1.1g004188m.g, orange1.1g012777m.g, orange1.1g041329m.g, orange1.1g006853m.g, orange1.1g007574m.g, orange1.1g013717m.g, orange1.1g014743m.g, orange1.1g038944m.g, orange1.1g012432m.g, orange1.1g025296m.g, orange1.1g038251m.g, orange1.1g001373m.g,
orange1.1g041839m.g, orange1.1g043927m.g, orange1.1g025025m.g, orange1.1g043049m.g, orange1.1g033155m.g, orange1.1g014276m.g, orange1.1g029293m.g, orange1.1g046836m.g, orange1.1g040767m.g, orange1.1g039631m.g, orange1.1g039104m.g, orange1.1g023487m.g, orange1.1g040851m.g, orange1.1g027264m.g, orange1.1g036337m.g, orange1.1g006301m.g, orange1.1g001134m.g, orange1.1g023204m.g, orange1.1g040022m.g, orange1.1g023271m.g, orange1.1g008778m.g, orange1.1g013181m.g, orange1.1g035604m.g, orange1.1g048444m.g, orange1.1g027501m.g,
orange1.1g033980m.g, orange1.1g016864m.g, orange1.1g037020m.g, orange1.1g000506m.g, orange1.1g044805m.g, orange1.1g001572m.g, orange1.1g003317m.g, orange1.1g010747m.g, orange1.1g003517m.g, orange1.1g041641m.g, orange1.1g047241m.g, orange1.1g046629m.g, orange1.1g017235m.g, orange1.1g038796m.g, orange1.1g038565m.g, orange1.1g004113m.g, orange1.1g042074m.g, orange1.1g027354m.g, orange1.1g006255m.g, orange1.1g045447m.g, orange1.1g031086m.g, orange1.1g046573m.g, orange1.1g040886m.g, orange1.1g016644m.g, orange1.1g025630m.g,
orange1.1g046037m.g, orange1.1g045388m.g, orange1.1g038956m.g, orange1.1g043867m.g, orange1.1g038611m.g, orange1.1g016824m.g, orange1.1g030919m.g, orange1.1g040722m.g, orange1.1g000686m.g, orange1.1g036447m.g, orange1.1g041703m.g, orange1.1g031911m.g, orange1.1g024539m.g, orange1.1g047297m.g, orange1.1g028436m.g, orange1.1g021974m.g, orange1.1g032769m.g, orange1.1g016046m.g, orange1.1g043021m.g, orange1.1g002346m.g, orange1.1g042043m.g, orange1.1g027198m.g, orange1.1g018782m.g, orange1.1g037521m.g, orange1.1g012788m.g,
orange1.1g001126m.g, orange1.1g011352m.g, orange1.1g036874m.g, orange1.1g044239m.g, orange1.1g020703m.g, orange1.1g000072m.g, orange1.1g047408m.g, orange1.1g004759m.g, orange1.1g027312m.g, orange1.1g034142m.g, orange1.1g046120m.g, orange1.1g005729m.g, orange1.1g006250m.g, orange1.1g025015m.g, orange1.1g040255m.g, orange1.1g029755m.g, orange1.1g038287m.g, orange1.1g028399m.g, orange1.1g018657m.g, orange1.1g042625m.g, orange1.1g044926m.g, orange1.1g035355m.g, orange1.1g009775m.g, orange1.1g044528m.g, orange1.1g005274m.g,
orange1.1g027977m.g, orange1.1g027699m.g, orange1.1g026816m.g, orange1.1g012045m.g, orange1.1g037458m.g, orange1.1g035291m.g, orange1.1g028038m.g, orange1.1g038433m.g, orange1.1g031492m.g, orange1.1g041096m.g, orange1.1g010349m.g, orange1.1g030698m.g, orange1.1g037850m.g, orange1.1g024064m.g, orange1.1g040945m.g, orange1.1g047950m.g, orange1.1g028829m.g, orange1.1g016967m.g, orange1.1g015440m.g, orange1.1g046216m.g, orange1.1g030475m.g, orange1.1g007451m.g, orange1.1g025674m.g, orange1.1g039708m.g, orange1.1g023190m.g,
orange1.1g013587m.g, orange1.1g010119m.g, orange1.1g015268m.g, orange1.1g007383m.g, orange1.1g007982m.g, orange1.1g037120m.g, orange1.1g009663m.g, orange1.1g021632m.g, orange1.1g043955m.g, orange1.1g017171m.g, orange1.1g017664m.g, orange1.1g035779m.g, orange1.1g006641m.g, orange1.1g000856m.g, orange1.1g036367m.g, orange1.1g010855m.g, orange1.1g034699m.g, orange1.1g035452m.g, orange1.1g014979m.g, orange1.1g040147m.g, orange1.1g035714m.g, orange1.1g024198m.g, orange1.1g043114m.g, orange1.1g037241m.g, orange1.1g044657m.g,
orange1.1g036714m.g, orange1.1g031262m.g, orange1.1g019720m.g, orange1.1g016972m.g, orange1.1g011745m.g, orange1.1g039087m.g, orange1.1g041331m.g, orange1.1g036462m.g, orange1.1g047014m.g, orange1.1g011176m.g, orange1.1g039237m.g, orange1.1g011199m.g, orange1.1g011426m.g, orange1.1g041174m.g, orange1.1g036178m.g, orange1.1g002278m.g, orange1.1g026226m.g, orange1.1g043147m.g, orange1.1g042078m.g, orange1.1g044367m.g, orange1.1g000789m.g, orange1.1g019804m.g, orange1.1g034254m.g, orange1.1g033949m.g, orange1.1g043296m.g,
orange1.1g039234m.g, orange1.1g044331m.g, orange1.1g009342m.g, orange1.1g046709m.g, orange1.1g038903m.g, orange1.1g007155m.g, orange1.1g038833m.g, orange1.1g018567m.g, orange1.1g044440m.g, orange1.1g022661m.g, orange1.1g015761m.g, orange1.1g000565m.g, orange1.1g013813m.g, orange1.1g048614m.g, orange1.1g006103m.g, orange1.1g008789m.g, orange1.1g048564m.g, orange1.1g032479m.g, orange1.1g007611m.g, orange1.1g020210m.g, orange1.1g041199m.g, orange1.1g020930m.g, orange1.1g047597m.g, orange1.1g037283m.g, orange1.1g019049m.g,
orange1.1g008129m.g, orange1.1g037256m.g, orange1.1g035362m.g, orange1.1g041279m.g, orange1.1g022095m.g, orange1.1g017586m.g, orange1.1g043340m.g, orange1.1g016074m.g, orange1.1g002758m.g, orange1.1g035609m.g, orange1.1g004396m.g, orange1.1g005730m.g, orange1.1g020295m.g, orange1.1g040858m.g, orange1.1g008595m.g, orange1.1g044328m.g, orange1.1g040741m.g, orange1.1g031480m.g, orange1.1g008849m.g, orange1.1g042957m.g, orange1.1g038121m.g, orange1.1g005584m.g, orange1.1g044928m.g, orange1.1g035703m.g, orange1.1g031941m.g,
orange1.1g038409m.g, orange1.1g029094m.g, orange1.1g046548m.g, orange1.1g021381m.g, orange1.1g044696m.g, orange1.1g039608m.g, orange1.1g002204m.g, orange1.1g021583m.g, orange1.1g036128m.g, orange1.1g036640m.g, orange1.1g008264m.g, orange1.1g037890m.g, orange1.1g006306m.g, orange1.1g042855m.g, orange1.1g048658m.g, orange1.1g016399m.g, orange1.1g000046m.g, orange1.1g024897m.g, orange1.1g033061m.g, orange1.1g028705m.g, orange1.1g025631m.g, orange1.1g042384m.g, orange1.1g043289m.g, orange1.1g015516m.g, orange1.1g034992m.g,
orange1.1g042904m.g, orange1.1g045002m.g, orange1.1g048416m.g, orange1.1g005092m.g, orange1.1g022562m.g, orange1.1g033440m.g, orange1.1g044473m.g, orange1.1g047978m.g, orange1.1g023066m.g, orange1.1g024003m.g, orange1.1g037008m.g, orange1.1g002470m.g, orange1.1g040181m.g, orange1.1g041696m.g, orange1.1g044575m.g, orange1.1g014525m.g, orange1.1g011766m.g, orange1.1g010127m.g, orange1.1g041707m.g, orange1.1g016003m.g, orange1.1g002731m.g, orange1.1g036063m.g, orange1.1g015439m.g, orange1.1g016486m.g, orange1.1g029129m.g,
orange1.1g036270m.g, orange1.1g002109m.g, orange1.1g012629m.g, orange1.1g040067m.g, orange1.1g005867m.g, orange1.1g043753m.g, orange1.1g002307m.g, orange1.1g048028m.g, orange1.1g042280m.g, orange1.1g045338m.g, orange1.1g044636m.g, orange1.1g033712m.g, orange1.1g003612m.g, orange1.1g024847m.g, orange1.1g010094m.g, orange1.1g026912m.g, orange1.1g048246m.g, orange1.1g036308m.g, orange1.1g038159m.g, orange1.1g000966m.g, orange1.1g010653m.g, orange1.1g039674m.g, orange1.1g043011m.g, orange1.1g024367m.g, orange1.1g013803m.g,
orange1.1g023572m.g, orange1.1g038048m.g, orange1.1g028432m.g, orange1.1g033872m.g, orange1.1g044813m.g, orange1.1g025809m.g, orange1.1g009634m.g, orange1.1g037763m.g, orange1.1g046463m.g, orange1.1g041179m.g, orange1.1g040830m.g, orange1.1g010051m.g, orange1.1g026541m.g, orange1.1g040930m.g, orange1.1g038071m.g, orange1.1g037192m.g, orange1.1g016702m.g, orange1.1g048058m.g, orange1.1g041685m.g, orange1.1g010607m.g, orange1.1g040663m.g, orange1.1g043343m.g, orange1.1g020632m.g, orange1.1g018215m.g, orange1.1g017318m.g,
orange1.1g014956m.g, orange1.1g039560m.g, orange1.1g042976m.g, orange1.1g046654m.g, orange1.1g005863m.g, orange1.1g038062m.g, orange1.1g043360m.g, orange1.1g017385m.g, orange1.1g034402m.g, orange1.1g029800m.g, orange1.1g013640m.g, orange1.1g020575m.g, orange1.1g005174m.g, orange1.1g045892m.g, orange1.1g018691m.g, orange1.1g040599m.g, orange1.1g002551m.g, orange1.1g034171m.g, orange1.1g022546m.g, orange1.1g046589m.g, orange1.1g011452m.g, orange1.1g011464m.g, orange1.1g032881m.g, orange1.1g035332m.g, orange1.1g003892m.g,
orange1.1g045399m.g, orange1.1g005854m.g, orange1.1g009393m.g, orange1.1g032647m.g, orange1.1g043777m.g, orange1.1g038172m.g, orange1.1g036758m.g, orange1.1g010624m.g, orange1.1g032039m.g, orange1.1g020171m.g, orange1.1g037193m.g, orange1.1g020645m.g, orange1.1g038235m.g, orange1.1g000645m.g, orange1.1g012292m.g, orange1.1g003355m.g, orange1.1g038285m.g, orange1.1g013338m.g, orange1.1g040390m.g, orange1.1g031851m.g, orange1.1g005499m.g, orange1.1g040569m.g, orange1.1g026316m.g, orange1.1g038665m.g, orange1.1g030480m.g,
orange1.1g021051m.g, orange1.1g034107m.g, orange1.1g032189m.g, orange1.1g045063m.g, orange1.1g012821m.g, orange1.1g024106m.g, orange1.1g043125m.g, orange1.1g036534m.g, orange1.1g028208m.g, orange1.1g046189m.g, orange1.1g041495m.g, orange1.1g046414m.g, orange1.1g032702m.g, orange1.1g027259m.g, orange1.1g042246m.g, orange1.1g018820m.g, orange1.1g001249m.g, orange1.1g034422m.g, orange1.1g018484m.g, orange1.1g044508m.g, orange1.1g045750m.g, orange1.1g015752m.g, orange1.1g040367m.g, orange1.1g035507m.g, orange1.1g042149m.g,
orange1.1g042742m.g, orange1.1g010173m.g, orange1.1g016410m.g, orange1.1g048446m.g, orange1.1g010640m.g, orange1.1g001071m.g, orange1.1g046813m.g, orange1.1g023857m.g, orange1.1g046441m.g, orange1.1g029463m.g, orange1.1g045930m.g, orange1.1g014551m.g, orange1.1g041237m.g, orange1.1g041999m.g, orange1.1g044301m.g, orange1.1g003088m.g, orange1.1g041269m.g, orange1.1g014471m.g, orange1.1g009379m.g, orange1.1g017608m.g, orange1.1g012558m.g, orange1.1g039114m.g, orange1.1g041282m.g, orange1.1g036416m.g, orange1.1g020536m.g,
orange1.1g036632m.g, orange1.1g010345m.g, orange1.1g029091m.g, orange1.1g008580m.g, orange1.1g033257m.g, orange1.1g046700m.g, orange1.1g042694m.g, orange1.1g025319m.g, orange1.1g046502m.g, orange1.1g033511m.g, orange1.1g016149m.g, orange1.1g036030m.g, orange1.1g027307m.g, orange1.1g044635m.g, orange1.1g016852m.g, orange1.1g046797m.g, orange1.1g048629m.g, orange1.1g036242m.g, orange1.1g024432m.g, orange1.1g034303m.g, orange1.1g020231m.g, orange1.1g048419m.g, orange1.1g041946m.g, orange1.1g045489m.g, orange1.1g034185m.g,
orange1.1g041349m.g, orange1.1g025327m.g, orange1.1g007253m.g, orange1.1g043446m.g, orange1.1g034615m.g, orange1.1g038715m.g, orange1.1g036930m.g, orange1.1g031070m.g, orange1.1g020687m.g, orange1.1g022130m.g, orange1.1g040726m.g, orange1.1g047293m.g, orange1.1g037348m.g, orange1.1g047144m.g, orange1.1g037842m.g, orange1.1g035778m.g, orange1.1g002712m.g, orange1.1g005216m.g, orange1.1g006165m.g, orange1.1g027224m.g, orange1.1g035077m.g, orange1.1g047911m.g, orange1.1g027515m.g, orange1.1g023653m.g, orange1.1g046500m.g,
orange1.1g041457m.g, orange1.1g042250m.g, orange1.1g044380m.g, orange1.1g015271m.g, orange1.1g043351m.g, orange1.1g033018m.g, orange1.1g015658m.g, orange1.1g013117m.g, orange1.1g047600m.g, orange1.1g047219m.g, orange1.1g023433m.g, orange1.1g039130m.g, orange1.1g038803m.g, orange1.1g033325m.g, orange1.1g011260m.g, orange1.1g004949m.g, orange1.1g022632m.g, orange1.1g025479m.g, orange1.1g040697m.g, orange1.1g009532m.g, orange1.1g012007m.g, orange1.1g012400m.g, orange1.1g027733m.g, orange1.1g000414m.g, orange1.1g039263m.g,
orange1.1g032715m.g, orange1.1g019710m.g, orange1.1g007826m.g, orange1.1g034927m.g, orange1.1g007743m.g, orange1.1g036465m.g, orange1.1g045050m.g, orange1.1g019945m.g, orange1.1g032000m.g, orange1.1g036554m.g, orange1.1g034663m.g, orange1.1g041517m.g, orange1.1g028701m.g, orange1.1g038434m.g, orange1.1g015456m.g, orange1.1g009300m.g, orange1.1g018992m.g, orange1.1g025987m.g, orange1.1g018790m.g, orange1.1g002512m.g, orange1.1g045456m.g, orange1.1g039045m.g, orange1.1g036770m.g, orange1.1g040915m.g, orange1.1g004145m.g,
orange1.1g035918m.g, orange1.1g045794m.g, orange1.1g027379m.g, orange1.1g021459m.g, orange1.1g030994m.g, orange1.1g023978m.g, orange1.1g033744m.g, orange1.1g036591m.g, orange1.1g041531m.g, orange1.1g012984m.g, orange1.1g044417m.g, orange1.1g000380m.g, orange1.1g037718m.g, orange1.1g035718m.g, orange1.1g046524m.g, orange1.1g044542m.g, orange1.1g044501m.g, orange1.1g028883m.g, orange1.1g011738m.g, orange1.1g047905m.g, orange1.1g031540m.g, orange1.1g043430m.g, orange1.1g047168m.g, orange1.1g013905m.g, orange1.1g023790m.g,
orange1.1g030408m.g, orange1.1g044292m.g, orange1.1g042376m.g, orange1.1g045319m.g, orange1.1g034669m.g, orange1.1g037017m.g, orange1.1g019820m.g, orange1.1g044921m.g, orange1.1g016175m.g, orange1.1g004959m.g, orange1.1g009292m.g, orange1.1g009336m.g, orange1.1g023394m.g, orange1.1g040666m.g, orange1.1g015940m.g, orange1.1g044023m.g, orange1.1g006808m.g, orange1.1g001801m.g, orange1.1g002213m.g, orange1.1g046097m.g, orange1.1g014367m.g, orange1.1g008223m.g, orange1.1g046095m.g, orange1.1g031693m.g, orange1.1g021603m.g,
orange1.1g000194m.g, orange1.1g037508m.g, orange1.1g033262m.g, orange1.1g036378m.g, orange1.1g034143m.g, orange1.1g005807m.g, orange1.1g042267m.g, orange1.1g012363m.g, orange1.1g008916m.g, orange1.1g001349m.g, orange1.1g035883m.g, orange1.1g007843m.g, orange1.1g045836m.g, orange1.1g035544m.g, orange1.1g007271m.g, orange1.1g000906m.g, orange1.1g044973m.g, orange1.1g029059m.g, orange1.1g019224m.g, orange1.1g016516m.g, orange1.1g035636m.g, orange1.1g036981m.g, orange1.1g040073m.g, orange1.1g043122m.g, orange1.1g042755m.g,
orange1.1g011340m.g, orange1.1g045527m.g, orange1.1g001911m.g, orange1.1g027592m.g, orange1.1g035867m.g, orange1.1g040728m.g, orange1.1g038076m.g, orange1.1g001195m.g, orange1.1g039723m.g, orange1.1g026687m.g, orange1.1g030522m.g, orange1.1g045793m.g, orange1.1g019623m.g, orange1.1g014421m.g, orange1.1g038397m.g, orange1.1g022334m.g, orange1.1g000785m.g, orange1.1g044447m.g, orange1.1g024800m.g, orange1.1g013303m.g, orange1.1g036083m.g, orange1.1g013898m.g, orange1.1g045444m.g, orange1.1g040626m.g, orange1.1g021610m.g,
orange1.1g037341m.g, orange1.1g020974m.g, orange1.1g014734m.g, orange1.1g011171m.g, orange1.1g008521m.g, orange1.1g030647m.g, orange1.1g047123m.g, orange1.1g024726m.g, orange1.1g020914m.g, orange1.1g043344m.g, orange1.1g045029m.g, orange1.1g016684m.g, orange1.1g030829m.g, orange1.1g040461m.g, orange1.1g044749m.g, orange1.1g015980m.g, orange1.1g017790m.g, orange1.1g005989m.g, orange1.1g042947m.g, orange1.1g030986m.g, orange1.1g043665m.g, orange1.1g038633m.g, orange1.1g039253m.g, orange1.1g020799m.g, orange1.1g044344m.g,
orange1.1g043053m.g, orange1.1g046089m.g, orange1.1g008992m.g, orange1.1g046777m.g, orange1.1g004862m.g, orange1.1g021864m.g, orange1.1g004684m.g, orange1.1g033963m.g, orange1.1g008832m.g, orange1.1g003622m.g, orange1.1g035837m.g, orange1.1g025469m.g, orange1.1g023475m.g, orange1.1g044780m.g, orange1.1g019677m.g, orange1.1g011650m.g, orange1.1g037073m.g, orange1.1g039623m.g, orange1.1g040070m.g, orange1.1g018576m.g, orange1.1g036046m.g, orange1.1g018845m.g, orange1.1g041078m.g, orange1.1g005073m.g, orange1.1g040681m.g,
orange1.1g025356m.g, orange1.1g026111m.g, orange1.1g007145m.g, orange1.1g001780m.g, orange1.1g043490m.g, orange1.1g036086m.g, orange1.1g026189m.g, orange1.1g045439m.g, orange1.1g018508m.g, orange1.1g014053m.g, orange1.1g019569m.g, orange1.1g023293m.g, orange1.1g037504m.g, orange1.1g044057m.g, orange1.1g035296m.g, orange1.1g047819m.g, orange1.1g018524m.g, orange1.1g018218m.g, orange1.1g039790m.g, orange1.1g030547m.g, orange1.1g016682m.g, orange1.1g038561m.g, orange1.1g002128m.g, orange1.1g015777m.g, orange1.1g013866m.g,
orange1.1g003119m.g, orange1.1g021654m.g, orange1.1g024428m.g, orange1.1g025213m.g, orange1.1g045829m.g, orange1.1g011425m.g, orange1.1g047649m.g, orange1.1g022606m.g, orange1.1g007507m.g, orange1.1g035964m.g, orange1.1g016293m.g, orange1.1g003600m.g, orange1.1g002217m.g, orange1.1g002633m.g, orange1.1g007386m.g, orange1.1g005716m.g, orange1.1g042695m.g, orange1.1g047530m.g, orange1.1g008714m.g, orange1.1g018434m.g, orange1.1g006630m.g, orange1.1g047029m.g, orange1.1g046198m.g, orange1.1g047012m.g, orange1.1g002378m.g,
orange1.1g036989m.g, orange1.1g011362m.g, orange1.1g044862m.g, orange1.1g046392m.g, orange1.1g034673m.g, orange1.1g035101m.g, orange1.1g035372m.g, orange1.1g039285m.g, orange1.1g048280m.g, orange1.1g017225m.g, orange1.1g023322m.g, orange1.1g016642m.g, orange1.1g045926m.g, orange1.1g038692m.g, orange1.1g042286m.g, orange1.1g007382m.g, orange1.1g044200m.g, orange1.1g005247m.g, orange1.1g006390m.g, orange1.1g000719m.g, orange1.1g012917m.g, orange1.1g029549m.g, orange1.1g044938m.g, orange1.1g016078m.g, orange1.1g040832m.g,
orange1.1g038325m.g, orange1.1g034519m.g, orange1.1g045475m.g, orange1.1g035641m.g, orange1.1g005749m.g, orange1.1g019760m.g, orange1.1g047900m.g, orange1.1g040148m.g, orange1.1g024358m.g, orange1.1g039544m.g, orange1.1g040188m.g, orange1.1g029367m.g, orange1.1g000272m.g, orange1.1g009387m.g, orange1.1g000555m.g, orange1.1g043554m.g, orange1.1g037629m.g, orange1.1g034556m.g, orange1.1g047991m.g, orange1.1g038762m.g, orange1.1g045643m.g, orange1.1g042997m.g, orange1.1g025681m.g, orange1.1g038899m.g, orange1.1g021527m.g,
orange1.1g036675m.g, orange1.1g037646m.g, orange1.1g031389m.g, orange1.1g045151m.g, orange1.1g041347m.g, orange1.1g036781m.g, orange1.1g005700m.g, orange1.1g031370m.g, orange1.1g002147m.g, orange1.1g040344m.g, orange1.1g034722m.g, orange1.1g046789m.g, orange1.1g036122m.g, orange1.1g002772m.g, orange1.1g005325m.g, orange1.1g044762m.g, orange1.1g040783m.g, orange1.1g037583m.g, orange1.1g014751m.g, orange1.1g022067m.g, orange1.1g021957m.g, orange1.1g042188m.g, orange1.1g046417m.g, orange1.1g042640m.g, orange1.1g038392m.g,
orange1.1g031131m.g, orange1.1g042145m.g, orange1.1g041510m.g, orange1.1g036934m.g, orange1.1g008532m.g, orange1.1g007273m.g, orange1.1g014202m.g, orange1.1g012686m.g, orange1.1g048285m.g, orange1.1g046011m.g, orange1.1g022369m.g, orange1.1g024892m.g, orange1.1g042154m.g, orange1.1g005963m.g, orange1.1g048741m.g, orange1.1g043278m.g, orange1.1g018747m.g, orange1.1g041755m.g, orange1.1g005968m.g, orange1.1g003141m.g, orange1.1g009847m.g, orange1.1g026645m.g, orange1.1g015135m.g, orange1.1g023598m.g, orange1.1g021662m.g,
orange1.1g043767m.g, orange1.1g047453m.g, orange1.1g006788m.g, orange1.1g040481m.g, orange1.1g047187m.g, orange1.1g048247m.g, orange1.1g028177m.g, orange1.1g006224m.g, orange1.1g045574m.g, orange1.1g040696m.g, orange1.1g019072m.g, orange1.1g025454m.g, orange1.1g004839m.g, orange1.1g044984m.g, orange1.1g004877m.g, orange1.1g008975m.g, orange1.1g002475m.g, orange1.1g040203m.g, orange1.1g047360m.g, orange1.1g045830m.g, orange1.1g036954m.g, orange1.1g007033m.g, orange1.1g017913m.g, orange1.1g013239m.g, orange1.1g036477m.g,
orange1.1g037277m.g, orange1.1g037813m.g, orange1.1g001264m.g, orange1.1g016733m.g, orange1.1g012486m.g, orange1.1g043197m.g, orange1.1g047918m.g, orange1.1g029774m.g, orange1.1g038973m.g, orange1.1g018130m.g, orange1.1g012239m.g, orange1.1g036182m.g, orange1.1g044010m.g, orange1.1g009571m.g, orange1.1g019163m.g, orange1.1g044645m.g, orange1.1g022548m.g, orange1.1g048601m.g, orange1.1g029304m.g, orange1.1g017236m.g, orange1.1g003458m.g, orange1.1g039498m.g, orange1.1g039557m.g, orange1.1g008187m.g, orange1.1g031228m.g,
orange1.1g023707m.g, orange1.1g040393m.g, orange1.1g044708m.g, orange1.1g034647m.g, orange1.1g023898m.g, orange1.1g014891m.g, orange1.1g047474m.g, orange1.1g030750m.g, orange1.1g034153m.g, orange1.1g031189m.g, orange1.1g011195m.g, orange1.1g017665m.g, orange1.1g035705m.g, orange1.1g042956m.g, orange1.1g042756m.g, orange1.1g023210m.g, orange1.1g006771m.g, orange1.1g042792m.g, orange1.1g045871m.g, orange1.1g005129m.g, orange1.1g042333m.g, orange1.1g016134m.g, orange1.1g025577m.g, orange1.1g045819m.g, orange1.1g034123m.g
